EMBL GEMs Lacinutrix venerupis DOK2 8: Reactions with no subsystem
Organism: Lacinutrix venerupis DOK2 8
18 reactions and 14 genes.

- NAD+ + 1-Propanol <=> H+ + NADH + Propanal in the cytosol. Alcohol dehydrogenase (propanol) (EC 1.1.1.202), encoded by WP_083678327.1.
- Arsenate + Reduced thioredoxin => Arsenite + H2O + Oxidized thioredoxin in the cytosol. Arsenate reductase (thioredoxin) (EC 1.20.4.4), encoded by WP_076733596.1.
- 4-Carboxymuconolactone => CO2 + H+ + 5-Oxo-4,5-dihydrofuran-2-acetate in the cytosol. 4 carboxymuconolactone decarboxylase (EC 4.1.1.44), encoded by WP_076733615.1.
- O-Acetyl-L-serine + Thiosulfate => Acetate + S-Sulfo-L-cysteine in the cytosol. CYSS2 (EC 2.5.1.47), encoded by WP_076733998.1.
- L-Glutamate + Mercaptopyruvate => 2-Oxoglutarate + L-Cysteine in the cytosol. Cysteine transaminase irreversible (EC 2.6.1.3), encoded by WP_076732096.1.
- 0.000215957 10-Formyltetrahydrofolate + 0.497466 L-Alanine + 0.000215957 S-Adenosyl-L-methionine + 0.286451 L-Arginine + 0.233442 L-Asparagine + 0.233442 L-Aspartate + 52.4155 ATP + 0.00504062 Calcium + 0.00504062 Chloride + 0.000557809 CoA + 9.68419e-05 Co2+ + 0.129292 CTP + 0.000686609 Cu2+ + 0.0886878 L-Cysteine + 0.0253397 DATP + 0.0261638 DCTP + 0.0261638 DGTP + 0.0253397 DTTP + 0.000215957 FAD + 0.00650293 Fe2+ + 0.00756142 Fe3+ + 0.254849 L-Glutamine + 0.254849 L-Glutamate + 0.59329 Glycine + 0.208303 GTP + 47.0666 H2O + 0.0917461 L-Histidine + 0.281354 L-Isoleucine + 0.189029 Potassium + 0.436303 L-Leucine + 0.332324 L-Lysine + 0.148832 L-Methionine + 0.00840103 Magnesium + 0.000215957 5,10-Methylenetetrahydrofolate + 0.000669178 Mn2+ + 9.68419e-05 Menaquinol 8 + 0.00177318 NAD+ + 0.000432883 NADP+ + 0.179414 L-Phenylalanine + 0.214074 L-Proline + 0.000215957 Pyridoxal 5'-phosphate + 0.000215957 Riboflavin + 0.208977 L-Serine + 0.004201 Sulfate + 0.000215957 5,6,7,8-Tetrahydrofolate + 0.000215957 Thiamine diphosphate + 0.245675 L-Threonine + 0.0550478 L-Tryptophan + 0.133541 L-Tyrosine + 0.0968419 Undecaprenyl-diphospho-N-acetylmuramoyl-(N-acetylglucosamine)-L-ala-D-glu-meso-2,6-diaminopimeloyl-D-ala-D-ala + 0.139553 UTP + 0.409798 L-Valine + 0.000330231 Zinc => 52.2462 ADP + 52.2462 H+ + 52.242 Phosphate + 0.749462 Diphosphate in the cytosol. Biomass reaction, no gene assigned.
- (S)-3-Hydroxydodecanoyl-CoA <=> H2O + Trans Dodec 2 enoyl CoA in the cytosol. 3 hydroxyacyl CoA dehydratase  3 hydroxydodecanoyl CoA, no gene assigned.
- Acetoacetyl-CoA + H+ + NADH <=> NAD+ + S 3 Hydroxybutyryl CoA in the cytosol. 3 hydroxyacyl CoA dehydrogenase  acetoacetyl CoA, encoded by WP_076732423.1 or WP_076733534.1.
- S 3 Hydroxybutyryl CoA <=> Crotonoyl-CoA + H2O in the cytosol. 3 hydroxyacyl CoA dehydratase  3 hydroxybutanoyl CoA, no gene assigned.
- Acetoacetyl-CoA + Acetyl-CoA + H2O => CoA + H+ + Hydroxymethylglutaryl CoA in the cytosol. Hydroxymethylglutaryl CoA synthase (ir) (EC 2.3.3.10), no gene assigned.
- 2 H+ + 2 NADPH + Hydroxymethylglutaryl CoA => CoA + 2 NADP+ + R Mevalonate in the cytosol. Hydroxymethylglutaryl CoA reductase (ir) (EC 1.1.1.34), encoded by WP_076734179.1.
- 5-Formamido-1-(5-phospho-D-ribosyl)imidazole-4-carboxamide => H2O + IMP in the cytosol. IMP cyclohydrolase (EC 3.5.4.10), encoded by WP_076734054.1.
- (S)-2-Acetolactate + H+ + NADPH => (R)-2,3-Dihydroxy-3-methylbutanoate + NADP+ in the cytosol. Acetohydroxy acid isomeroreductase (EC 1.1.1.86), encoded by WP_076734207.1.
- 3-Phospho-D-glyceroyl phosphate + ADP <=> 3-Phospho-D-glycerate + ATP in the cytosol. Phosphoglycerate kinase, encoded by WP_076731564.1.
- 3-Phospho-D-glycerate <=> D-Glycerate 2-phosphate in the cytosol. Phosphoglycerate mutase (EC 5.4.2.12), encoded by WP_076734041.1.
- H2O + L Cystathionine => 2-Oxobutanoate + L-Cysteine + Ammonium in the cytosol. Cystathionine g lyase, encoded by WP_076731771.1.
- H2O + L Cystathionine => L-Homocysteine + Ammonium + Pyruvate in the cytosol. Cystathionine b lyase, encoded by WP_076733426.1.
- L-Homocysteine + L-Serine => H2O + L Cystathionine in the cytosol. Cystathionine b synthase, no gene assigned.

Genes: WP_083678327.1, WP_076733596.1, WP_076733615.1, WP_076733998.1, WP_076732096.1, WP_076731771.1, WP_076733426.1, WP_076732423.1, WP_076733534.1, WP_076734179.1, WP_076734054.1, WP_076734207.1, WP_076731564.1, WP_076734041.1